AMP biosynthesis via salvage pathway in Agrococcus pavilionensis RW1

Class: Purine metabolism. Proteins placed by automatic annotation (unreviewed entries).

Sub-pathway: AMP from ADP
Step 1 of 1: adenylate kinase (EC 2.7.4.3). Genes: adk (L332_05450, U1LNH3)
  AMP + ATP = 2 ADP [RHEA:12973]

Sub-pathway: AMP from adenine
Step 1 of 1: adenine phosphoribosyltransferase (EC 2.4.2.7). Genes: apt (L332_07475, U1LQI0)
  AMP + diphosphate = 5-phospho-alpha-D-ribose 1-diphosphate + adenine [RHEA:16609]
